Mannan-binding lectin serine protease 2 (Masp2, UniProt Q9Z338)

Organism: Mus musculus
EC: 3.4.21.104

Regulation
Mannan-binding lectin serine protease 2 activates (+) MBL2,MASP1,MASP2 complex

Function
Serum protease that plays an important role in the activation of the complement system via mannose-binding lectin. After activation by auto-catalytic cleavage it cleaves C2 and C4, leading to their activation and to the formation of C3 convertase (By similarity).